Calvin cycle

Organism: Setaria viridis
Source: Plant Reactome R-SVI-1119519; GO: reductive pentose-phosphate cycle (GO:0019253)

Inferred computationally, by protein orthology, from the curated rice pathway; names of forms and residue numbers follow that pathway's proteins.

Part of: Carbohydrate metabolism

Steps (the source gives no order; links and order are inferred where one step's product is used by another):

Step 1: Sedoheptulose-bisphosphatase
Inputs: H2O + D-sedoheptulose-1,7-bisphosphate
Outputs: Pi + D-sedoheptulose-7-phosphate
Compartment: plastid stroma
Catalyst: LOC117858624, sedoheptulose-bisphosphatase activity (EC 3.1.3.37)
Where:
  D-sedoheptulose-1,7-bisphosphate = sedoheptulose 1,7-bisphosphate(4-)
  D-sedoheptulose-7-phosphate = sedoheptulose 7-phosphate(2-)
Next: step 2

Step 2: Transketolase
Inputs: D-glyceraldehyde-3-phosphate + D-sedoheptulose-7-phosphate
Outputs: D-ribose-5-phosphate + D-xylulose-5-phosphate
Compartment: plastid stroma
Catalyst: transketolase, transketolase activity (EC 2.2.1.1)
Where:
  D-glyceraldehyde-3-phosphate = glyceraldehyde 3-phosphate
  D-ribose-5-phosphate = aldehydo-D-ribose 5-phosphate
  transketolase = any of LOC117852393, LOC117856847
Next: step 12, step 3

Step 3: Ribose 5-phosphate epimerase
Inputs: D-ribose-5-phosphate
Outputs: D-ribulose-5-phosphate
Compartment: plastid stroma
Catalyst: Ribose-5-phosphate isomerase, ribose-5-phosphate isomerase activity (EC 5.3.1.6)
Where:
  Ribose-5-phosphate isomerase = any of LOC117838367, LOC117843523, Homologues of ribose-5-phosphate isomerase A (LOC_OS04G24140.1)
  Homologues of ribose-5-phosphate isomerase A (LOC_OS04G24140.1) = any of LOC117849450, LOC117865872
Next: step 4

Step 4: Phosphoribulokinase
Inputs: D-ribulose-5-phosphate + ATP
Outputs: D-ribulose-1,5-bisphosphate + ADP
Compartment: plastid stroma
Catalyst: LOC117834135, phosphoribulokinase activity (EC 2.7.1.19)
Where:
  D-ribulose-1,5-bisphosphate = D-ribose 1,5-bisphosphate
Next: step 5

Step 5: Ribulose-bisphosphate carboxylase
Inputs: D-ribulose-1,5-bisphosphate + CO2 + H2O
Outputs: 3PG + H+
Compartment: plastid stroma
Catalyst: Homologues of ribulose bisphosphate carboxylase small chain (LOC_OS12G17600.1), ribulose-bisphosphate carboxylase activity (EC 4.1.1.39)
Where:
  3PG = 3-phosphonato-D-glycerate(3-)
  Homologues of ribulose bisphosphate carboxylase small chain (LOC_OS12G17600.1) = any of LOC117850089, LOC117846999, LOC117850448, LOC117850525, LOC117850422
Next: step 6

Step 6: 1,3-bisphospho-D-glycerate + ADP <=> 3-phosphoglycerate + ATP
Inputs: 3PG + ATP
Outputs: ADP + 1,3-Bisphospho-D-glycerate
Compartment: plastid stroma
Catalyst: phosphoglycerate kinase, phosphoglycerate kinase activity (EC 2.7.2.3)
Where:
  1,3-Bisphospho-D-glycerate = 3-phosphonato-D-glyceroyl phosphate(4-)
  phosphoglycerate kinase = any of LOC117858211, LOC117844507, LOC117851455
Follows, from another pathway: D-glyceraldehyde 3-phosphate + NAD+ + orthophosphate <=> 1,3-bisphospho-D-glycerate + NADH + H+ [cytosol] (in Cytosolic glycolysis)
Next: step 7

Step 7: Glyceraldehyde-3-phosphate dehydrogenase (NAD(P)) (phosphorylating)
Inputs: 1,3-Bisphospho-D-glycerate + NAD(P)H
Outputs: D-glyceraldehyde-3-phosphate + NAD(P)+ + Pi
Compartment: plastid stroma
Catalyst: LOC117863891, glyceraldehyde-3-phosphate dehydrogenase (phosphorylating, [NAD(P)+] ) activity (EC 1.2.1.59)
Where:
  NAD(P)H = any of NADH, NADPH
  NAD(P)+ = any of NAD+, NADP+
Follows, from another pathway: 1,3-bisphospho-D-glycerate + ADP <=> 3-phosphoglycerate + ATP [cytosol] (in Cytosolic glycolysis)
Next: step 2, step 8, step 9, step 11

Step 8: D-glyceraldehyde 3-phosphate <=> dihydroxyacetone phosphate
Inputs: D-glyceraldehyde-3-phosphate
Outputs: DHAP
Compartment: plastid stroma
Catalyst: Triosephosphate isomerase, triose-phosphate isomerase activity (EC 5.3.1.1)
Where:
  DHAP = glycerone phosphate(2-)
  Triosephosphate isomerase = any of LOC117845549, LOC117856538
Follows, from another pathway: Fructose 1,6-bisphosphate <=> dihydroxyacetone phosphate + glyceraldehyde 3-phosphate [cytosol] (in Cytosolic glycolysis)
Next: step 9

Step 9: Fructose 1,6-bisphosphate <=> dihydroxyacetone phosphate + glyceraldehyde 3-phosphate
Inputs: DHAP + D-glyceraldehyde-3-phosphate
Outputs: D-Fructose 1,6-bisphosphate
Compartment: plastid stroma
Catalyst: fructose-bisphospate aldolase, fructose-bisphosphate aldolase activity (EC 4.1.2.13)
Where:
  D-Fructose 1,6-bisphosphate = beta-D-fructofuranose 1,6-bisphosphate(4-)
  fructose-bisphospate aldolase = any of LOC117851287, LOC117854880, LOC117852177, Homologues of fructose-bisphospate aldolase (LOC_OS05G33380.1)
  Homologues of fructose-bisphospate aldolase (LOC_OS05G33380.1) = any of LOC117857465, LOC117857168
Follows, from another pathway: D-glyceraldehyde 3-phosphate + NAD+ + orthophosphate <=> 1,3-bisphospho-D-glycerate + NADH + H+ [cytosol] (in Cytosolic glycolysis)
Next: step 10

Step 10: Fructose-bisphosphatase
Inputs: D-Fructose 1,6-bisphosphate + H2O
Outputs: Fru(6)P + Pi
Compartment: plastid stroma
Catalyst: fructose-1,6-bisphosphatase, fructose 1,6-bisphosphate 1-phosphatase activity (EC 3.1.3.11)
Where:
  Fru(6)P = D-fructofuranose 6-phosphate(2-)
  fructose-1,6-bisphosphatase = any of LOC117838929, LOC117852288
Follows, from another pathway: Fructose 1,6-bisphosphate <=> dihydroxyacetone phosphate + glyceraldehyde 3-phosphate [cytosol] (in Cytosolic glycolysis)
Next: step 11

Step 11: Transketolase
Inputs: Fru(6)P + D-glyceraldehyde-3-phosphate
Outputs: D-xylulose-5-phosphate + D-erythrose-4-phosphate
Compartment: plastid stroma
Catalyst: transketolase, transketolase activity (EC 2.2.1.1)
Next: step 12

Step 12: ribulose phosphate 3-epimerase
Inputs: D-xylulose-5-phosphate
Outputs: D-ribulose-5-phosphate
Compartment: plastid stroma
Catalyst: ribulose-phosphate 3-epimerase, D-ribulose-phosphate 3-epimerase activity (EC 5.1.3.1)
Where:
  ribulose-phosphate 3-epimerase = any of LOC117843628, LOC117837357
Next: step 4

Genes (28): LOC117834135, LOC117837357, LOC117838367, LOC117838929, LOC117843523, LOC117843628, LOC117844507, LOC117845549, LOC117846999, LOC117849450, LOC117850089, LOC117850422, LOC117850448, LOC117850525, LOC117851287, LOC117851455, LOC117852177, LOC117852288, LOC117852393, LOC117854880, LOC117856538, LOC117856847, LOC117857168, LOC117857465, LOC117858211, LOC117858624, LOC117863891, LOC117865872